Organism: Magnolia biondii
Source: MapMan bin assignment (PLAZA 5.0)

Genes assigned to this bin (1):
- MBI04_g19002_MAGBIO

MapMan bin: RNA processing > mRNA silencing > miRNA pathway > DCL1-HYL1 miRNA biogenesis complex > endoribonuclease component DCL1
Identifier: 16.9.2.1.1
Parent bin: RNA processing > mRNA silencing > miRNA pathway > DCL1-HYL1 miRNA biogenesis complex
